# Vesicle trafficking > post-Golgi trafficking > vesicle tethering > RAB5-RAB7-dependent pathway > small GTPase (RAB5)

Organism: Selaginella moellendorffii
Source: MapMan bin assignment (PLAZA 5.0)

Genes assigned to this bin (1):
- SMO137G0038

Identifier: 22.3.4.5.1
Parent bin: Vesicle trafficking > post-Golgi trafficking > vesicle tethering > RAB5-RAB7-dependent pathway
